# Protein modification > phosphorylation > STE protein kinase superfamily > protein kinase (MAP4K)

Organism: Digitaria exilis
Source: MapMan bin assignment (PLAZA 5.0)

Genes assigned to this bin (15):
- Dexi9A01G0008430
- Dexi9A01G0049290
- DexiUA01G0008440
- Dexi9B01G0048740
- Dexi4B01G0013470
- Dexi3B01G0029610
- Dexi1A01G0029840
- Dexi9A01G0018220
- Dexi2B01G0026340
- Dexi4A01G0013390
- Dexi2A01G0027730
- Dexi1B01G0028710
- Dexi1A01G0006350
- Dexi3A01G0028610
- Dexi1B01G0006100

Identifier: 18.4.2.3
Parent bin: Protein modification > phosphorylation > STE protein kinase superfamily
